One subsystem of EMBL GEMs Moheibacter sediminis CGMCC 1 12708, a genome-scale metabolic model of Moheibacter sediminis CGMCC 1 12708: 3 reactions and 2 genes.
The model file names no subsystems; reactions are grouped by the subsystem or pathway that their identifiers have in BiGG, VMH, KEGG or MetaCyc, so a group may be only a fragment of its pathway.

1. Glycine C acetyltransferase  irreversible, EC 2.3.1.37
   L-2-Amino-3-oxobutanoate + CoA → Acetyl-CoA + Glycine  (cytosol)
   Genes: WP_084017884.1

2. L-allo-Threonine Aldolase, EC 4.1.2.5
   L-Allo-threonine → Acetaldehyde + Glycine  (cytosol)
   Genes: WP_084017515.1

3. Threonine aldolase, EC 4.1.2.5
   L-Threonine → Acetaldehyde + Glycine  (cytosol)
   Genes: WP_084017515.1

Subsystem: Glycine, serine, alanine, and threonine metabolism